EMBL GEMs Buchnera aphidicola str Ua Uroleucon ambrosiae: Nucleotide Salvage Pathway
Organism: Buchnera aphidicola str Ua Uroleucon ambrosiae
57 reactions and 18 genes.
The model file names no subsystems; reactions are grouped by the subsystem or pathway that their identifiers have in BiGG, VMH, KEGG or MetaCyc, so a group may be only a fragment of its pathway.

reaction | equation | compartment | EC | gene rule | PMID
23PDE2pp: 2',3'-cyclic-nucleotide phosphodiesterase (UMP) (periplasm) | 2',3'-Cyclic UMP + H2O → 3'-UMP + H+ | periplasm | 3.1.4.16 | - | -
23PDE4pp: 2',3'-cyclic-nucleotide phosphodiesterase (CMP) (periplasm) | 2',3'-Cyclic CMP + H2O → 3'-cmp + H+ | periplasm | 3.1.4.16 | - | -
23PDE7pp: 2',3'-cyclic-nucleotide phosphodiesterase (AMP) (periplasm) | 2',3'-Cyclic AMP + H2O → 3'-AMP + H+ | periplasm | 3.1.4.16 | - | -
23PDE9pp: 2',3'-cyclic-nucleotide phosphodiesterase (GMP) (periplasm) | 2',3'-Cyclic GMP + H2O → 3'-GMP + H+ | periplasm | 3.1.4.16 | - | -
ADK1: Adenylate kinase | AMP + ATP ⇌ 2 ADP | cytosol | 2.7.4.3 | WP_014500161.1 | -
ADK3: Adentylate kinase (GTP) | AMP + GTP ⇌ ADP + GDP | cytosol | 2.7.4.4 | WP_014500161.1 | -
ADK4: Adentylate kinase (ITP) | AMP + ITP ⇌ ADP + IDP | cytosol | - | WP_014500161.1 | -
ADNK1: Adenosine kinase | Adenosine + ATP → ADP + AMP + H+ | cytosol | 2.7.1.74 | WP_014500161.1 | -
AP4AS: Ap4A synthetase | 2 ATP + H+ → P1,P4-Bis(5'-adenosyl) tetraphosphate + Diphosphate | cytosol | 2.7.7 | WP_014500119.1 | -
AP4AH: Ap4A hydrolase | P1,P4-Bis(5'-adenosyl) tetraphosphate + H2O → 2 ADP + 2 H+ | cytosol | 3.6.1.41 | WP_014499859.1 | -
CSND: Cytosine deaminase | Cytosine + H+ + H2O → Ammonium + Uracil | cytosol | 3.5.4.1 | WP_079172809.1 | -
DURIPP: Deoxyuridine phosphorylase | Deoxyuridine + Phosphate ⇌ 2-Deoxy-D-ribose 1-phosphate + Uracil | cytosol | 2.4.2.4 | WP_014500210.1 | -
PUNP2: Purine-nucleoside phosphorylase (Deoxyadenosine) | Deoxyadenosine + Phosphate ⇌ 2-Deoxy-D-ribose 1-phosphate + Adenine | cytosol | 2.4.2.1 | WP_014500210.1 | -
PUNP4: Purine-nucleoside phosphorylase (Deoxyguanosine) | Deoxyguanosine + Phosphate ⇌ 2-Deoxy-D-ribose 1-phosphate + Guanine | cytosol | 2.4.2.4 | WP_014500210.1 | -
PUNP6: Purine-nucleoside phosphorylase (Deoxyinosine) | Deoxyinosine + Phosphate ⇌ 2-Deoxy-D-ribose 1-phosphate + Hypoxanthine | cytosol | 2.4.2.4 | WP_014500210.1 | -
HXPRT: Hypoxanthine phosphoribosyltransferase (Hypoxanthine) | Hypoxanthine + 5-Phospho-alpha-D-ribose 1-diphosphate → IMP + Diphosphate | cytosol | 2.4.2.8 | WP_014499910.1 or WP_014499956.1 | -
NTD11: 5'-nucleotidase (IMP) | H2O + IMP → Inosine + Phosphate | cytosol | 3.1.3.5 | - | -
PUNP5: Purine-nucleoside phosphorylase (Inosine) | Inosine + Phosphate ⇌ Hypoxanthine + Alpha-D-Ribose 1-phosphate | cytosol | 2.4.2.15 | WP_014500210.1 | -
PUNP1: Purine-nucleoside phosphorylase (Adenosine) | Adenosine + Phosphate ⇌ Adenine + Alpha-D-Ribose 1-phosphate | cytosol | 2.4.2.1 | WP_014500210.1 | -
PUNP3: Purine-nucleoside phosphorylase (Guanosine) | Guanosine + Phosphate ⇌ Guanine + Alpha-D-Ribose 1-phosphate | cytosol | 2.4.2.15 | WP_014500210.1 | -
GUAPRT: Guanine phosphoribosyltransferase | Guanine + 5-Phospho-alpha-D-ribose 1-diphosphate → GMP + Diphosphate | cytosol | 2.4.2.8 | WP_014499910.1 or WP_014499956.1 | -
GK1: Guanylate kinase (GMP:ATP) | ATP + GMP ⇌ ADP + GDP | cytosol | 2.7.4.8 | WP_014500116.1 | -
PUNP7: Purine-nucleoside phosphorylase (Xanthosine) | Phosphate + Xanthosine ⇌ Alpha-D-Ribose 1-phosphate + Xanthine | cytosol | 2.4.2.1 | WP_014500210.1 | -
XPPT: Xanthine phosphoribosyltransferase | 5-Phospho-alpha-D-ribose 1-diphosphate + Xanthine → Diphosphate + Xanthosine 5'-phosphate | cytosol | 2.4.2.8 | WP_014499956.1 | -
CYTK2: Cytidylate kinase (dCMP) | ATP + DCMP ⇌ ADP + DCDP | cytosol | 2.7.4.25 | - | -
NDPK7: Nucleoside-diphosphate kinase (ATP:dCDP) | ATP + DCDP ⇌ ADP + DCTP | cytosol | 2.7.4.6 | WP_014500161.1 | -
DCTPD: DCTP deaminase | DCTP + H+ + H2O → DUTP + Ammonium | cytosol | 3.5.4.13 | WP_014499833.1 | -
DUTPDP: DUTP diphosphatase | DUTP + H2O → DUMP + H+ + Diphosphate | cytosol | 3.6.1.23 | WP_014500226.1 | -
TMDS: Thymidylate synthase | DUMP + 5,10-Methylenetetrahydrofolate → 7,8-Dihydrofolate + DTMP | cytosol | 2.1.1.45 | WP_014500122.1 | -
DTMPK: DTMP kinase | ATP + DTMP ⇌ ADP + DTDP | cytosol | 2.7.4.9 | WP_014500047.1 | -
NDPK4: Nucleoside-diphosphate kinase (ATP:dTDP) | ATP + DTDP ⇌ ADP + DTTP | cytosol | 2.7.4.6 | WP_014500161.1 | -
URIDK2r: Uridylate kinase (dUMP) | ATP + DUMP ⇌ ADP + DUDP | cytosol | 2.7.4.9 | WP_014499941.1 | -
NDPK6: Nucleoside-diphosphate kinase (ATP:dUDP) | ATP + DUDP ⇌ ADP + DUTP | cytosol | 2.7.4.6 | WP_014500161.1 | -
DADA: Deoxyadenosine deaminase | Deoxyadenosine + H+ + H2O → Deoxyinosine + Ammonium | cytosol | 3.5.4.4 | - | -
DADK: Deoxyadenylate kinase | ATP + DAMP ⇌ ADP + DADP | cytosol | 2.7.4.3 | WP_014499791.1 or WP_014500161.1 | -
NDPK8: Nucleoside-diphosphate kinase (ATP:dADP) | ATP + DADP ⇌ ADP + DATP | cytosol | 2.7.4.6 | WP_014500161.1 | -
DGK1: Deoxyguanylate kinase (dGMP:ATP) | ATP + DGMP ⇌ ADP + DGDP | cytosol | 2.7.4.8 | WP_014500116.1 | -
NDPK5: Nucleoside-diphosphate kinase (ATP:dGDP) | ATP + DGDP ⇌ ADP + DGTP | cytosol | 2.7.4.6 | WP_014500161.1 | -
NDPK1: Nucleoside-diphosphate kinase (ATP:GDP) | ATP + GDP ⇌ ADP + GTP | cytosol | 2.7.4.6 | WP_014500161.1 | -
NDPK2: Nucleoside-diphosphate kinase (ATP:UDP) | ATP + UDP ⇌ ADP + UTP | cytosol | 2.7.4.6 | WP_014500161.1 | -
NDPK3: Nucleoside-diphosphate kinase (ATP:CDP) | ATP + CDP ⇌ ADP + CTP | cytosol | 2.7.4.6 | WP_014500161.1 | -
RNTR3c: Ribonucleoside-triphosphate reductase (CTP) (flavodoxin) | CTP + Flavodoxin (reduced) - obsolete → DCTP + H2O + Flavodoxin (oxidized) - obsolete | cytosol | - | - | -
NNATr: Nicotinate-nucleotide adenylyltransferase | ATP + H+ + Nicotinate D-ribonucleotide ⇌ Deamino-NAD+ + Diphosphate | cytosol | 2.7.7.18 | WP_014500128.1 | -
NTD10pp: 5'-nucleotidase (XMP) | H2O + Xanthosine 5'-phosphate → Phosphate + Xanthosine | periplasm | 3.1.3.5 | - | -
NTD12pp: 5'-nucleotidase (dIMP) (periplasm) | DIMP + H2O → Deoxyinosine + Phosphate | periplasm | - | - | -
NTD4pp: 5'-nucleotidase (CMP) | CMP + H2O → Cytidine + Phosphate | periplasm | 3.1.3.91 | - | -
NTD5pp: 5'-nucleotidase (dTMP) | DTMP + H2O → Phosphate + Thymidine | periplasm | 3.1.3.89 | - | -
NTD8: 5'-nucleotidase (dGMP) | DGMP + H2O → Deoxyguanosine + Phosphate | cytosol | 3.1.3.89 | - | -
NTD8pp: 5'-nucleotidase (dGMP) | DGMP + H2O → Deoxyguanosine + Phosphate | periplasm | 3.1.3.89 | - | -
NTD9pp: 5'-nucleotidase (GMP) | GMP + H2O → Guanosine + Phosphate | periplasm | 3.1.3.5 | - | -
NTP10: Nucleoside-triphosphatase (ITP) | H2O + ITP → H+ + IDP + Phosphate | cytosol | 3.6.1.5 | - | -
NTP3pp: Nucleoside-triphosphatase (GTP) (periplasm) | GTP + H2O → GDP + H+ + Phosphate | periplasm | 3.6.5.6 | - | -
RNDR1: Ribonucleoside-diphosphate reductase (ADP) | ADP + Reduced thioredoxin → DADP + H2O + Oxidized thioredoxin | cytosol | 1.17.4.1 | WP_014500256.1 or (WP_014499894.1 and WP_014499895.1) or (WP_014499894.1 and WP_014499895.1 and WP_014500256.1) | -
RNDR2: Ribonucleoside-diphosphate reductase (GDP) | GDP + Reduced thioredoxin → DGDP + H2O + Oxidized thioredoxin | cytosol | 1.17.4.1 | WP_014500256.1 or (WP_014499894.1 and WP_014499895.1) or (WP_014499894.1 and WP_014499895.1 and WP_014500256.1) | -
RNDR3: Ribonucleoside-diphosphate reductase (CDP) | CDP + Reduced thioredoxin → DCDP + H2O + Oxidized thioredoxin | cytosol | 1.17.4.1 | WP_014500256.1 or (WP_014499894.1 and WP_014499895.1) or (WP_014499894.1 and WP_014499895.1 and WP_014500256.1) | -
RNDR4: Ribonucleoside-diphosphate reductase (UDP) | Reduced thioredoxin + UDP → DUDP + H2O + Oxidized thioredoxin | cytosol | 1.17.4.1 | WP_014500256.1 or (WP_014499894.1 and WP_014499895.1) or (WP_014499894.1 and WP_014499895.1 and WP_014500256.1) | -
UMPK: UMP kinase | ATP + UMP ⇌ ADP + UDP | cytosol | 2.7.4.4 | WP_014499941.1 | -